Organism: Chryseobacterium bernardetii. Proteins placed by automatic annotation (unreviewed entries).

Sub-pathway: FAD from FMN
Step 1 of 1: FAD synthase (EC 2.7.7.2); riboflavin kinase (EC 2.7.1.26). Genes: EG339_18750 (A0A3G6TFC2)
  FMN + ATP + H(+) = FAD + diphosphate [RHEA:17237]
  riboflavin + ATP = FMN + ADP + H(+) [RHEA:14357]

Pathway: FAD biosynthesis (cofactor biosynthesis) in Chryseobacterium bernardetii.
